# Fructose and mannose metabolism - Francisella tularensis subsp. novicida U112
KEGG pathway ftx00051
Organism: Francisella tularensis subsp. novicida U112 (Prokaryotes > Bacteria > other Gammaproteobacteria > Francisella)
Genes are placed on KEGG's reference pathway by orthology. The organism may not use every step.
Class: Metabolism > Carbohydrate metabolism

## GDP-Man biosynthesis, Fru-6P => GDP-Man (module M01000, complete in this genome)
1) D-Fructose 6-phosphate <=> D-Mannose 6-phosphate. D-Mannose 6-phosphate <=> D-Fructose 6-phosphate (R00772, EC 5.3.1.8). Catalysed by mannose-6-phosphate isomerase: AW25_1626.
2) D-Mannose 6-phosphate <=> D-Mannose 1-phosphate (R01818, EC 5.4.2.8). Catalysed by phosphomannomutase: AW25_585.
3) D-Mannose 1-phosphate => GDP-mannose. GTP + D-Mannose 1-phosphate <=> Diphosphate + GDP-mannose (R00885, EC 2.7.7.13). Catalysed by mannose-1-phosphate guanylyltransferase: AW25_584.

## Further reactions
- D-Fructose => D-Fructose 6-phosphate. ATP + D-Fructose <=> ADP + D-Fructose 6-phosphate (R00760, EC 2.7.1.4). Catalysed by fructokinase: AW25_1379.
- D-Fructose 1,6-bisphosphate => D-Fructose 6-phosphate. D-Fructose 1,6-bisphosphate + H2O <=> D-Fructose 6-phosphate + Orthophosphate (R00762, EC 3.1.3.11). Catalysed by fructose-1,6-bisphosphatase II: glpX (AW25_1743).
- D-Fructose 1,6-bisphosphate <=> D-Glyceraldehyde 3-phosphate. D-Fructose 1,6-bisphosphate <=> Glycerone phosphate + D-Glyceraldehyde 3-phosphate (R01068, EC 4.1.2.13). Catalysed by fructose-bisphosphate aldolase, class II: fba (AW25_674).
- D-Glyceraldehyde 3-phosphate <=> Glycerone phosphate (R01015, EC 5.3.1.1). Catalysed by triosephosphate isomerase (TIM): tpiA (AW25_358).
- D-Fructose 1-phosphate <=> Glycerone phosphate + D-Glyceraldehyde (R02568, EC 4.1.2.13). Catalysed by fructose-bisphosphate aldolase, class II: fba.

## Compounds on the reference map, across all species
D-Fructose 6-phosphate; D-Fructose; GDP-mannose; Glycerone phosphate; D-Glyceraldehyde 3-phosphate; D-Mannose; (S)-Lactate; L-Sorbose; alpha-D-Glucose; D-Mannose 6-phosphate; GDP-L-fucose; D-Fructose 1,6-bisphosphate; Mannitol; (S)-Lactaldehyde; Mannan; L-Rhamnose; D-Glyceraldehyde; D-Mannose 1-phosphate; D-Mannitol 1-phosphate; beta-D-Fructose 2,6-bisphosphate; D-Sorbitol; L-Rhamnulose; GDP-D-mannuronate; L-Fucose; D-Fructose 1-phosphate; Sorbitol 6-phosphate; L-Fuculose 1-phosphate; L-Rhamnulose 1-phosphate; GDP-4-dehydro-6-deoxy-D-mannose; Fructan; D-Allose; L-Fuconate; L-Fuculose; (Alginate)n; L-Rhamnonate; L-Rhamnofuranose; 1,4-beta-D-Mannan; Sorbose 1-phosphate; D-Allose 6-phosphate; GDP-6-deoxy-D-talose; L-Fucose 1-phosphate; L-Rhamnono-1,4-lactone; GDP-6-deoxy-D-mannose; beta-D-Fructose 2-phosphate; 2-Dehydro-3-deoxy-L-fuconate; 2-Dehydro-3-deoxy-L-rhamnonate; (beta-D-Mannuronate)n; Oligouronide with 4-deoxy-alpha-L-erythro-hex-4-enopyranuronosyl group; ADP-mannose; 2-(alpha-D-Mannosyl)-3-phosphoglycerate; 2-O-(alpha-D-Mannosyl)-D-glycerate; L-Fucono-1,5-lactone; D-Allulose 6-phosphate; 2,4-Diketo-3-deoxy-L-fuconate; beta-L-Fucopyranose

## Modules complete in this genome
- GDP-Man biosynthesis, Fru-6P => GDP-Man (M01000)

## Related pathways
- Glycolysis / Gluconeogenesis; Galactose metabolism; Amino sugar and nucleotide sugar metabolism; Pyruvate metabolism
